Organism: Bos taurus
Category: Protein Pathway / Apoptosis Signaling; Cytoskeletal Signaling; Cellular Response
Propagated by homology from SMP0066935

Description:
Perforin protein forms pores in the membrane to allow for granzyme B to enter the cell. Granzymes induce apoptosis by activating caspases. D4-GDP dissociation inhibitor (D4-GDI) is a negative regulator of ras-related Rho Family of GTPases. D4-GDI binds Rho GTPases to keep the Rho protein in a GDP-bound and inactivate state. Caspase 3 cleaves D4-GDI into two fragments of 5 kDa and 23 kDa size. The 23 kDa fragment translocates to the nucleus to activate Jun kinase, a regulator of apoptosis. Poly (ADP-ribose) polymerase-1 (PARP) is a substrate for caspase-3. Caspase-3 cleaves PARP into various fragments, this is a hallmark of apoptosis. PARP functions to detect and repair DNA damage. Cleavage of PARP by caspase prevents DNA repair, contributing to cell death. RHO GTPases become activated when released from D4-GDI upon cleavage by caspase-3. RHO GTPases mediate cytoskeleton changes leading to apoptosis and cell death. .

Proteins:
Rho GDP-dissociation inhibitor 2 (ARHGDIB, Q3ZCK4); Rho GTPase-activating protein 15 (ARHGAP15, A4IF90); Cytochrome c (CYCS, Q2KJD4); Transcription factor AP-1 (JUN, O77627); Poly [ADP-ribose] polymerase 1 (PARP1, Q9TS00); Caspase-13 (CASP4, O75601); Caspase-3 (CASP3, Q08DY9); N-chimaerin (CHN1, Q17QN0); Complement component C6 (C6, Q29RU4); WD repeat-containing protein 5 (WDR5, Q2KIG2)

Reactions:
1. Transport: Unknown [Extracellular Space] <=> Unknown [Cytoplasm]; transporter: Complement component C6 (C6)

Regulation:
Poly [ADP-ribose] polymerase 1 activates (+) Poly [ADP-ribose] polymerase 1
Caspase-3 (CASP3) activates (+) Poly [ADP-ribose] polymerase 1 (PARP1)
Apoptotic protease-activating factor 1 activates (+) Caspase-9
Caspase-9 activates (+) Caspase-3 (CASP3)
Caspase-10 activates (+) Caspase-3 (CASP3)
Caspase-8 activates (+) Caspase-3 (CASP3)
D4-GDI activates (+) Transcription factor AP-1 (JUN)
D4-GDI, RHO (ARHGDIB, ARHGAP15) activates (+) Rho GTPase-activating protein 5
Caspase-1 activates (+) Caspase-3 (CASP3)
Caspase-3 (CASP3) activates (+) D4-GDI, RHO (ARHGDIB, ARHGAP15)
Caspase-1 activates (+) D4-GDI, RHO (ARHGDIB, ARHGAP15)
D4-GDI, RHO (ARHGDIB, ARHGAP15) activates (+) D4-GDI
Granzyme B activates (+) Caspase-3 (CASP3)
Cytochrome c (CYCS) activates (+) Apoptotic protease-activating factor 1

References:
PMID 5933874, PMID 16866357, PMID 18471988, PMID 9624166, PMID 11478774, PMID 10802295, PMID 19390049, PMID 2119324, PMID 2450019

Pathway: D4-GDI Signaling Pathway (SMP0120934, PW122197)